1307443.5 (emmamglass/Bacterial_Pathogens_GENRE_Database): beta-Alanine metabolism
Organism: Fusobacterium hwasookii ChDC F206
3 reactions and 3 genes.
The model file names no subsystems; reactions are grouped by the subsystem or pathway that their identifiers have in BiGG, VMH, KEGG or MetaCyc, so a group may be only a fragment of its pathway.
The model names genes by KEGG entries, such as psyt:DSAG12_01122. These are probably homologs, not this organism's own genes.

1. Propanoyl-Coa:(Acceptor) 2,3-Oxidoreductase (rxn32155_c), EC 1.3.99.3
   Acrylyl-CoA + FADH2 → FAD + Propionyl-CoA  (cytosol)
   Genes: psyt:DSAG12_01122

2. 3-aminopropanal:NAD+ oxidoreductase (rxn31895_c), EC 1.2.1.-, 1.2.1.19, 1.2.1.3
   3-Aminopropanal + H2O + NAD ⇌ NADH + 2 H+ + beta-Alanine  (cytosol)
   Genes: fhw:RN87_05310

3. Malonyl-CoA Decarboxylase (rxn32740_c), EC 4.1.1.9
   H+ + Malonyl-CoA → CO2 + Acetyl-CoA  (cytosol)
   Genes: sme:SMa0151